Glyoxylate and dicarboxylate metabolism - Kosakonia cowanii
KEGG pathway kco00630
Organism: Kosakonia cowanii (Prokaryotes > Bacteria > Enterobacteria > Kosakonia)
Genes are placed on KEGG's reference pathway by orthology. The organism may not use every step.
Class: Metabolism > Carbohydrate metabolism

Glyoxylate cycle (module M00012, complete in this genome):
Step 1: Acetyl-CoA + Oxaloacetate <=> Citrate. Citrate + CoA <=> Acetyl-CoA + H2O + Oxaloacetate (R00351, EC 2.3.3.1). Catalysed by citrate synthase: BWI95_12370.
Step 2: Citrate <=> cis-Aconitate. Citrate <=> cis-Aconitate + H2O (R01325, EC 4.2.1.3). Catalysed by aconitate hydratase 2 / 2-methylisocitrate dehydratase: BWI95_01700.
Step 3: cis-Aconitate <=> Isocitrate. Isocitrate <=> cis-Aconitate + H2O (R01900, EC 4.2.1.3). Catalysed by aconitate hydratase 2 / 2-methylisocitrate dehydratase: BWI95_01700.
Step 4: Isocitrate => Glyoxylate. Isocitrate <=> Succinate + Glyoxylate (R00479, EC 4.1.3.1). Catalysed by isocitrate/methylisocitrate lyase: BWI95_04240.
Step 5: Acetyl-CoA + Glyoxylate => (S)-Malate. Reaction R00472 or R00473 then R10612. No gene is listed for this step.
Step 6: (S)-Malate <=> Oxaloacetate. (S)-Malate + NAD+ <=> Oxaloacetate + NADH + H+ (R00342, EC 1.1.1.37). Catalysed by malate dehydrogenase: BWI95_07520.

Further reactions:
  Acetyl-CoA => Acetoacetyl-CoA. 2 Acetyl-CoA <=> CoA + Acetoacetyl-CoA (R00238, EC 2.3.1.9). Catalysed by acetyl-CoA C-acetyltransferase: BWI95_05815.
  2-Phosphoglycolate => Glycolate. 2-Phosphoglycolate + H2O <=> Glycolate + Orthophosphate (R01334, EC 3.1.3.18). Catalysed by phosphoglycolate phosphatase: BWI95_09580.
  Hydrogen peroxide => Oxygen. 2 Hydrogen peroxide <=> Oxygen + 2 H2O (R00009, EC 1.11.1.6). Catalysed by catalase: BWI95_15090, BWI95_16725.
  Glycine => L-Serine. 5,10-Methylenetetrahydrofolate + Glycine + H2O <=> Tetrahydrofolate + L-Serine (R00945, EC 2.1.2.1). Catalysed by glycine hydroxymethyltransferase: BWI95_00435.
  Hydroxypyruvate => D-Glycerate. D-Glycerate + NAD+ <=> Hydroxypyruvate + NADH + H+ (R01388, EC 1.1.1.29, 1.1.1.81). Catalysed by glycerate dehydrogenase: BWI95_10645; glyoxylate/hydroxypyruvate/2-ketogluconate reductase: BWI95_08715; glyoxylate/hydroxypyruvate reductase: BWI95_13970.
  Hydroxypyruvate => D-Glycerate. D-Glycerate + NADP+ <=> Hydroxypyruvate + NADPH + H+ (R01392, EC 1.1.1.79, 1.1.1.81). Catalysed by glyoxylate/hydroxypyruvate/2-ketogluconate reductase: BWI95_08715; glyoxylate/hydroxypyruvate reductase: BWI95_13970.
  Glycine => Ammonia. Glycine + Tetrahydrofolate + NAD+ <=> 5,10-Methylenetetrahydrofolate + Ammonia + CO2 + NADH + H+ (R01221, EC 1.4.1.27). Catalysed by glycine cleavage system P protein (glycine dehydrogenase): BWI95_06130; dihydrolipoyl dehydrogenase: BWI95_01720, BWI95_11225; glycine cleavage system T protein (aminomethyltransferase): BWI95_06140; glycine cleavage system H protein: BWI95_06135.
  Formate <=> CO2. Formate + NAD+ <=> H+ + CO2 + NADH (R00519, EC 1.17.1.9). Catalysed by formate dehydrogenase major subunit: BWI95_01180, BWI95_01185, BWI95_18125; formate dehydrogenase iron-sulfur subunit: BWI95_01190; formate dehydrogenase subunit gamma: BWI95_01195.
  Glycolaldehyde <=> Glycolate. Glycolaldehyde + NAD+ + H2O <=> Glycolate + NADH + H+ (R01333, EC 1.2.1.21). Catalysed by lactaldehyde dehydrogenase / glycolaldehyde dehydrogenase: BWI95_16820.
  Glycolate <=> Glyoxylate. Glycolate + NADP+ <=> Glyoxylate + NADPH + H+ (R00465, EC 1.1.1.79). Catalysed by glyoxylate/hydroxypyruvate/2-ketogluconate reductase: BWI95_08715; glyoxylate/hydroxypyruvate reductase: BWI95_13970.
  Glycolate <=> Glyoxylate. Glycolate + NAD+ <=> Glyoxylate + NADH + H+ (R00717, EC 1.1.1.29). Catalysed by glycerate dehydrogenase: BWI95_10645.
  L-Glutamate => L-Glutamine. ATP + L-Glutamate + Ammonia <=> ADP + Orthophosphate + L-Glutamine (R00253, EC 6.3.1.2). Catalysed by glutamine synthetase: BWI95_01240.
  D-Glycerate <=> 2-Hydroxy-3-oxopropanoate. D-Glycerate + NAD+ <=> 2-Hydroxy-3-oxopropanoate + NADH + H+ (R01745, EC 1.1.1.60). Catalysed by 2-hydroxy-3-oxopropionate reductase: BWI95_07075.
  D-Glycerate <=> 2-Hydroxy-3-oxopropanoate. D-Glycerate + NADP+ <=> 2-Hydroxy-3-oxopropanoate + NADPH + H+ (R01747, EC 1.1.1.60). Catalysed by 2-hydroxy-3-oxopropionate reductase: BWI95_07075.
  D-Glycerate => 2-Phospho-D-glycerate. D-Glycerate + ATP <=> 2-Phospho-D-glycerate + ADP (R08572, EC 2.7.1.165). Catalysed by glycerate 2-kinase: BWI95_07070, BWI95_10175.
  Acetate => Acetyl-CoA. ATP + Acetate + CoA <=> AMP + Diphosphate + Acetyl-CoA (R00235, EC 6.2.1.1). Catalysed by acetyl-CoA synthetase: BWI95_03840.
  4-Hydroxy-2-oxoglutarate <=> Pyruvate + Glyoxylate (R00470, EC 4.1.3.42). Catalysed by 2-dehydro-3-deoxyphosphogluconate aldolase / (4S)-4-hydroxy-2-oxoglutarate aldolase: BWI95_19055.
  N-Formylderivatives => Formate. 10-Formyltetrahydrofolate + H2O <=> Formate + Tetrahydrofolate (R00944, EC 3.5.1.10). Catalysed by formyltetrahydrofolate deformylase: BWI95_17600.

Other genes on the map:
  BWI95_04245: malate synthase

Modules complete in this genome:
  Glyoxylate cycle (M00012)
  Glycine cleavage system (M00621)
